L-isoleucine biosynthesis in Nocardia nova SH22a

Class: Amino-acid biosynthesis. Proteins placed by automatic annotation (unreviewed entries).

Sub-pathway: 2-oxobutanoate from L-threonine
Step 1 of 1: threonine ammonia-lyase (EC 4.3.1.19). Genes: ilvA (NONO_c23960, W5TD64)
  L-threonine = 2-oxobutanoate + NH4(+) [RHEA:22108]

Sub-pathway: L-isoleucine from 2-oxobutanoate
Step 1 of 4: acetolactate synthase (EC 2.2.1.6). Genes: NONO_c43930 (W5TIV9), NONO_c42840 (W5TJB8), ilvB (NONO_c57140, W5TMK5), NONO_c74770 (W5TSG1), ilvH (NONO_c57130, W5TTG9)
  2 pyruvate + H(+) = (2S)-2-acetolactate + CO2 [RHEA:25249]
Step 2 of 4: ketol-acid reductoisomerase (NADP(+)) (EC 1.1.1.86); ketol-acid reductoisomerase [NAD(P)(+)] (EC 1.1.1.383). Genes: ilvC (NONO_c57120, W5TMA8)
  (2R)-2,3-dihydroxy-3-methylbutanoate + NADP(+) = (2S)-2-acetolactate + NADPH + H(+) [RHEA:22068]
  (2R,3R)-2,3-dihydroxy-3-methylpentanoate + NADP(+) = (S)-2-ethyl-2-hydroxy-3-oxobutanoate + NADPH + H(+) [RHEA:13493]
Step 3 of 4: dihydroxy-acid dehydratase (EC 4.2.1.9). Genes: ilvD1 (NONO_c49530, W5TKG2), ilvD2 (NONO_c57160, W5TMZ8)
  (2R,3R)-2,3-dihydroxy-3-methylpentanoate = (S)-3-methyl-2-oxopentanoate + H2O [RHEA:27694]
  (2R)-2,3-dihydroxy-3-methylbutanoate = 3-methyl-2-oxobutanoate + H2O [RHEA:24809]
Step 4 of 4: branched-chain-amino-acid transaminase (EC 2.6.1.42). Genes: NONO_c22830 (W5TD23)
  L-valine + 2-oxoglutarate = 3-methyl-2-oxobutanoate + L-glutamate [RHEA:24813]
  L-isoleucine + 2-oxoglutarate = (S)-3-methyl-2-oxopentanoate + L-glutamate [RHEA:24801]
  L-leucine + 2-oxoglutarate = 4-methyl-2-oxopentanoate + L-glutamate [RHEA:18321]
